Chorismate biosynthesis in Marinobacter orientalis

Class: Metabolic intermediate biosynthesis. Proteins placed by automatic annotation (unreviewed entries).

Sub-pathway: chorismate from D-erythrose 4-phosphate and phosphoenolpyruvate
Step 1 of 7: 3-deoxy-7-phosphoheptulonate synthase (EC 2.5.1.54). Genes: HIU99_02195 (A0A7Y0RAW0), HIU99_08890 (A0A7Y0WSC8)
  D-erythrose 4-phosphate + phosphoenolpyruvate + H2O = 7-phospho-2-dehydro-3-deoxy-D-arabino-heptonate + phosphate [RHEA:14717]
Step 2 of 7: 3-dehydroquinate synthase (EC 4.2.3.4). Genes: aroB (HIU99_16880, A0A7Y0WTU0)
  7-phospho-2-dehydro-3-deoxy-D-arabino-heptonate = 3-dehydroquinate + phosphate [RHEA:21968]
Step 3 of 7: 3-dehydroquinate dehydratase (EC 4.2.1.10). Genes: aroQ (HIU99_01990, A0A7Y0RAP7)
  3-dehydroquinate = 3-dehydroshikimate + H2O [RHEA:21096]
Step 4 of 7: shikimate dehydrogenase (NADP(+)) (EC 1.1.1.25). Genes: aroE (HIU99_04275, A0A7Y0RAY7)
  shikimate + NADP(+) = 3-dehydroshikimate + NADPH + H(+) [RHEA:17737]
Step 5 of 7: shikimate kinase (EC 2.7.1.71). Genes: aroK (HIU99_12800, A0A7Y0RE04), aroK (HIU99_16885, A0A7Y0WU07)
  shikimate + ATP = 3-phosphoshikimate + ADP + H(+) [RHEA:13121]
Step 6 of 7: 3-phosphoshikimate 1-carboxyvinyltransferase (EC 2.5.1.19). Genes: aroA (HIU99_15900, A0A7Y0RF42)
  3-phosphoshikimate + phosphoenolpyruvate = 5-O-(1-carboxyvinyl)-3-phosphoshikimate + phosphate [RHEA:21256]
Step 7 of 7: chorismate synthase (EC 4.2.3.5). Genes: aroC (HIU99_09010, A0A7Y0RCI9)
  5-O-(1-carboxyvinyl)-3-phosphoshikimate = chorismate + phosphate [RHEA:21020]
